7,8-dihydroneopterin triphosphate biosynthesis in Amazonocrinis nigriterrae CENA67

Class: Cofactor biosynthesis. Proteins placed by automatic annotation (unreviewed entries).

Sub-pathway: 7,8-dihydroneopterin triphosphate from GTP
Step 1 of 1: GTP cyclohydrolase I (EC 3.5.4.16). Genes: folE (I8748_18050, A0A8J7L839)
  GTP + H2O = 7,8-dihydroneopterin 3'-triphosphate + formate + H(+) [RHEA:17473]
